Predicted complex DDX42-IFI27L1-NONO-ORC6 and others
Organism: Homo sapiens
Complex Portal accession: CPX-18361

Components:
1. SFPQ (Splicing factor, proline- and glutamine-rich, UniProt P23246)
2. NONO (Non-POU domain-containing octamer-binding protein, UniProt Q15233)
3. DDX42 (ATP-dependent RNA helicase DDX42, UniProt Q86XP3)
4. PSPC1 (Paraspeckle component 1, UniProt Q8WXF1)
5. IFI27L1 (Interferon alpha-inducible protein 27-like protein 1, UniProt Q96BM0)
6. ORC6 (Origin recognition complex subunit 6, UniProt Q9Y5N6)

hu.MAP: huMAP3_10999.1
Evidence: machine learning method evidence used in automatic assertion (ECO:0008004)